CMP-3-deoxy-D-manno-octulosonate biosynthesis in Desulfobacula toluolica Tol2

Class: Nucleotide-sugar biosynthesis. Proteins placed by automatic annotation (unreviewed entries).

Sub-pathway: CMP-3-deoxy-D-manno-octulosonate from 3-deoxy-D-manno-octulosonate and CTP
Step 1 of 1: 3-deoxy-manno-octulosonate cytidylyltransferase (EC 2.7.7.38). Genes: kdsB (TOL2_C12550, K0NHW8)
  3-deoxy-alpha-D-manno-oct-2-ulosonate + CTP = CMP-3-deoxy-beta-D-manno-octulosonate + diphosphate [RHEA:23448]
